Organism: Kytococcus sedentarius DSM 20547, genome GCF_000023925.1 (Actinomycetota); 1 of 46 orthologous groups of one pathway present.

- Csa3, CRISPR-associated protein Csa3, CARF domain (COG3415): KSED_RS14345 (WP_015780277.1, 334 aa)
Not found in this genome: Cas3 (COG1203), Csm5 (COG1332), Cmr4 (COG1336), Csm3 (COG1337), Cas2 (COG1343), Cas10 (COG1353), Cmr1 (COG1367), Csm2 (COG1421), Cas4 (COG1468), Csx1 (COG1517), Cas1 (COG1518), Csm4 (COG1567), Cas6 (COG1583), Cmr6 (COG1604), Cas5 (COG1688), Cmr3 (COG1769), Cas7 (COG1857), Cas3 (COG2254), Cmr5 (COG3337), Cas9 (COG3513), Cas7 (COG3649), Csm6 (COG4006), Cas4 (COG4343), Cas6a (COG5551), Cas10d (COG5930), Cas12a (COG5931), Cas3f (COG5932), Cas5f (COG5933), Cas6e (COG5934), Cas6f (COG5935), Cas7f (COG5936), Cas8a4 (COG5937), Cas8b1 (COG5938), Cas8b2 (COG5939), Cas8b3 (COG5940), Cas8c (COG5941), Cas8e (COG5942), Cas8f (COG5943), Cas8g1 (COG5944), Csb1gr7 (COG5945), Csb5gr5 (COG5946), Csc1gr5 (COG5947), Csc2gr7 (COG5948), Cse2gr11 (COG5949), Csx10gr5 (COG5950)

Pathway or system: CRISPR-Cas system.
